Organism: Enterococcus phoeniculicola ATCC BAA-412. Proteins placed by automatic annotation (unreviewed entries).

Sub-pathway: (R,R)-butane-2,3-diol from pyruvate
Step 2 of 3: acetolactate decarboxylase (EC 4.1.1.5). Genes: UC3_02280 (R3W2Q3)
  (2S)-2-acetolactate + H(+) = (R)-acetoin + CO2 [RHEA:21580]

Pathway: (R,R)-butane-2,3-diol biosynthesis (polyol metabolism) in Enterococcus phoeniculicola ATCC BAA-412.
